Organism: Methanofervidicoccus A16, genome GCF_003351865.1 (Euryarchaeota); 28 of 33 orthologous groups of one pathway present.

- Rpl7Ae, Ribosomal protein L7Ae (RNA K-turn-binding protein) (COG1358): CFE53_RS00925 (WP_148120021.1, 117 aa)
- RPP1A, Ribosomal protein L12E/L44/L45/RPP1/RPP2 (COG2058): CFE53_RS05825 (WP_148120914.1, 105 aa)
- RPL14A, Ribosomal protein L14E/L6E/L27E (COG2163): CFE53_RS01950 (WP_148120224.1, 78 aa)
- RPL15A, Ribosomal protein L15E (COG1632): CFE53_RS00840 (WP_148120004.1, 194 aa)
- RPL18A, Ribosomal protein L18E (COG1727): CFE53_RS00735 (WP_148119990.1, 120 aa)
- RPL19A, Ribosomal protein L19E (COG2147): CFE53_RS03270 (WP_148120466.1, 150 aa)
- RPL20A, Ribosomal protein L20A (L18A) (COG2157): CFE53_RS04845 (WP_172456361.1, 76 aa)
- RPL21A, Ribosomal protein L21E (COG2139): CFE53_RS03830 (WP_148120561.1, 98 aa)
- RPL24A, Ribosomal protein L24E (COG2075): CFE53_RS00915 (WP_148120019.1, 63 aa)
- RPL30E, Ribosomal protein L30E (COG1911): CFE53_RS01345 (WP_148120097.1, 99 aa)
- RPL31A, Ribosomal protein L31E (COG2097): CFE53_RS04855 (WP_148120740.1, 83 aa)
- Rpl32e, Ribosomal protein L32E (COG1717): CFE53_RS03265 (WP_148120465.1, 147 aa)
- RPL34A, Ribosomal protein L34E (COG2174): CFE53_RS01960 (WP_148120226.1, 91 aa)
- RPL43A, Ribosomal protein L37AE/L43A (COG1997): CFE53_RS01410 (WP_148120108.1, 96 aa)
- RPL37A, Ribosomal protein L37E (COG2126): CFE53_RS00905 (WP_148120017.1, 62 aa)
- RPL39, Ribosomal protein L39E (COG2167): CFE53_RS04830 (WP_148120736.1, 51 aa)
- RPL40A, Ribosomal protein L40E (COG1552): CFE53_RS05785 (WP_148120906.1, 47 aa)
- RPL42A, Ribosomal protein L44E (COG1631): CFE53_RS01285 (WP_148120085.1, 93 aa)
- RPS3A, Ribosomal protein S3AE (COG1890): CFE53_RS03630 (WP_148120523.1, 224 aa)
- RPS4A, Ribosomal protein S4E (COG1471): CFE53_RS03240 (WP_148120460.1, 248 aa)
- RPS6A, Ribosomal protein S6E (S10) (COG2125): CFE53_RS03710 (WP_148120538.1, 123 aa)
- RPS8A, Ribosomal protein S8E (COG2007): CFE53_RS02755 (WP_148120372.1, 127 aa)
- RPS17A, Ribosomal protein S17E (COG1383): CFE53_RS05840 (WP_148120917.1, 63 aa)
- RPS19A, Ribosomal protein S19E (S16A) (COG2238): CFE53_RS04815 (WP_148120733.1, 148 aa)
- RPS24A, Ribosomal protein S24E (COG2004): CFE53_RS03750 (WP_148120546.1, 103 aa)
- RPS27ae, Ribosomal protein S27AE (COG1998): CFE53_RS03755 (WP_148120547.1, 61 aa)
- RPS27A, Ribosomal protein S27E (COG2051): CFE53_RS01280 (WP_148121112.1, 61 aa)
- RPS28A, Ribosomal protein S28E/S33 (COG2053): CFE53_RS00920 (WP_148120020.1, 76 aa)
Not found in this genome: RPL13 (COG4352), Rpl35A (COG2451), RPS25 (COG4901), RPS26B (COG4830), RPS30 (COG4919)

Pathway or system: Archaeal ribosomal proteins.
